Organism: Streptomyces antimycoticus. Proteins placed by automatic annotation (unreviewed entries).

Sub-pathway: acetyl-CoA from acetate
Step 1 of 2: acetate kinase (EC 2.7.2.1). Genes: ackA (SANT12839_064740, A0A4D4KBD0)
  acetate + ATP = acetyl phosphate + ADP [RHEA:11352]
Step 2 of 2: phosphate acetyltransferase (EC 2.3.1.8). Genes: pta (SANT12839_064750, A0A4D4KI81)
  acetyl-CoA + phosphate = acetyl phosphate + CoA [RHEA:19521]

Pathway: acetyl-CoA biosynthesis (metabolic intermediate biosynthesis) in Streptomyces antimycoticus.
